Organism: Leifsonia aquatica. Proteins placed by automatic annotation (unreviewed entries).

Sub-pathway: 7,8-dihydroneopterin triphosphate from GTP
Step 1 of 1: GTP cyclohydrolase I (EC 3.5.4.16). Genes: folE (FHX33_003291, A0A7W4UYC8)
  GTP + H2O = 7,8-dihydroneopterin 3'-triphosphate + formate + H(+) [RHEA:17473]

Pathway: 7,8-dihydroneopterin triphosphate biosynthesis (cofactor biosynthesis) in Leifsonia aquatica.
